MapMan bin: RNA processing > pre-mRNA splicing > U2-type-intron-specific major spliceosome > U1 small nuclear ribonucleoprotein particle (snRNP) > accessory protein activities > pre-mRNA-processing protein (PRP39)
Species: Durio zibethinus
Database: MapMan bin assignment (PLAZA 5.0)
Identifier: 16.2.1.1.5.3
Parent bin: RNA processing > pre-mRNA splicing > U2-type-intron-specific major spliceosome > U1 small nuclear ribonucleoprotein particle (snRNP) > accessory protein activities

Genes assigned to this bin (3):
- Duzib133G0328
- Duzib211G0092
- Duzib235G0133
